Organism: Hordeum vulgare
Source: MapMan bin assignment (PLAZA 5.0)

Genes assigned to this bin (1):
- Horvu_MOREX_3H01G397500

MapMan bin: Polyamine metabolism > polyamine degradation > FAD-dependent polyamine oxidase activities > polyamine oxidase (PAO5)
Identifier: 8.5.2.3
Parent bin: Polyamine metabolism > polyamine degradation > FAD-dependent polyamine oxidase activities
